Intracellular auxin transport

Organism: Solanum lycopersicum
Source: Plant Reactome R-SLY-8868949; GO: obsolete auxin homeostasis (GO:0010252)

Inferred computationally, by protein orthology, from the curated rice pathway; names of forms and residue numbers follow that pathway's proteins.

Parent pathway: Auxin transport

Steps (the source gives no order):

Reaction 1: PIN LIKES mediated auxin transport from endoplasmic reticulum to cytosol
Equation: IAA [endoplasmic reticulum lumen] -> IAA [cytosol]
Catalysed by: PILS homolog auxin transporter [endoplasmic reticulum membrane], auxin transmembrane transporter activity
Where:
  IAA = indole-3-acetic acid
  PILS homolog auxin transporter = any of Homologues of PILS1, LOC101262162, LOC101257817, Homologues of PILS7a
  Homologues of PILS1 = any of LOC101244867, Solyc03g031990.3, Solyc02g037550.3, Solyc12g095750.2
  Homologues of PILS7a = any of LOC101262895, LOC101263965

Reaction 2: IAA transport from vacuolar lumen to cytoplasm: WAT1 mediated
Equation: IAA [plant-type vacuole lumen] -> IAA [cytosol]
Catalysed by: LOC101249913 [plant-type vacuole membrane], auxin transmembrane transporter activity

Genes (9): LOC101244867, LOC101249913, LOC101257817, LOC101262162, LOC101262895, LOC101263965, Solyc02g037550.3, Solyc03g031990.3, Solyc12g095750.2